Pathway: Other glycan degradation - Prionailurus bengalensis (leopard cat)
KEGG pathway pbg00511
Organism: Prionailurus bengalensis (leopard cat) (Eukaryotes > Animals > Mammals > Carnivora)
Projected from a reference pathway through KEGG orthologs, so not all of it need apply to this organism.
Class: Metabolism > Glycan biosynthesis and metabolism

Genes
  NEU1 (122478220): sialidase-1 [K01186; EC 3.2.1.18]
  NEU2 (122481924): sialidase-2 [K12357; EC 3.2.1.18]
  NEU4 (122482022): sialidase-4 [K12357; EC 3.2.1.18]
  NEU3 (122483337): sialidase-3 isoform X1 [K12357; EC 3.2.1.18]
  GLB1 (122492191): beta-galactosidase isoform X1 [K12309; EC 3.2.1.23]
  HEXB (122489840): beta-hexosaminidase subunit beta [K12373; EC 3.2.1.52]
  HEXA (122467575): beta-hexosaminidase subunit alpha isoform X1 [K12373; EC 3.2.1.52]
  HEXD (122485983): hexosaminidase D isoform X1 [K14459; EC 3.2.1.52]
  MAN2C1 (122468405): alpha-mannosidase 2C1 isoform X1 [K01191; EC 3.2.1.24]
  MAN2B1 (122486918): lysosomal alpha-mannosidase isoform X1 [K12311; EC 3.2.1.24]
  MAN2B2 (122469527): LOW QUALITY PROTEIN: epididymis-specific alpha-mannosidase [K12312; EC 3.2.1.24]
  MANBA (122477992): beta-mannosidase isoform X1 [K01192; EC 3.2.1.25]
  ENGASE (122486168): cytosolic endo-beta-N-acetylglucosaminidase isoform X1 [K01227; EC 3.2.1.96]
  FUCA1 (122482090): tissue alpha-L-fucosidase [K01206; EC 3.2.1.51]
  FUCA2 (122490049): plasma alpha-L-fucosidase isoform X1 [K01206; EC 3.2.1.51]
  AGA (122470395): N(4)-(beta-N-acetylglucosaminyl)-L-asparaginase [K01444; EC 3.5.1.26]
  GBA1 (122476163): lysosomal acid glucosylceramidase isoform X1 [K01201; EC 3.2.1.45]
  GBA2 (122474963): non-lysosomal glucosylceramidase [K17108; EC 3.2.1.45]

Related pathways
  N-Glycan biosynthesis; Glycosphingolipid biosynthesis - ganglio series
